A KEGG organism pathway
Organism: Gluconacetobacter diazotrophicus PA1 5 (Brazil) (Prokaryotes > Bacteria > Alphaproteobacteria > Gluconacetobacter)
Genes are placed on KEGG's reference pathway by orthology. The organism may not use every step.

Interactions and regulation (reference wiring, genes placed by orthology)
dnaA induces expression of GDI0700 [gcrA] and GDI1135 [dnaB].
GDI0700 [gcrA] induces expression of GDI0815 [ctrA]/GDI1665 [ctrA].
GDI0700 [gcrA] represses expression of GDI1135 [dnaB].
GDI0815 [ctrA]/GDI1665 [ctrA] induces expression of ftsQ, ftsZ, ftsA, ftsW, murG, GDI3362 [ccrM] and GDI1704 [flp].
lon inhibits GDI3362 [ccrM].
The complex of clpP/clp + clpX inhibits GDI0815 [ctrA]/GDI1665 [ctrA].

Genes
lon (GDI3042): putative ATP-dependent protease La [K01338; EC 3.4.21.53]
clpP (GDI1036): ATP-dependent Clp protease proteolytic subunit 2 [K01358; EC 3.4.21.92]
clp (GDI3044): ATP-dependent Clp protease proteolytic subunit 1 (Endopeptidase Clp 1) [K01358; EC 3.4.21.92]
dnaA (GDI1771): putative chromosomal replication initiator protein dnaA [K02313]
GDI1135: DNA helicase [K02314; EC 5.6.2.3]
murG (GDI3191): putative UDP-N-acetylglucosamine--N-acetylmuramyl-(pentapeptide pyrophosphoryl-undecaprenol N-acetylglucosamine transferase [K02563; EC 2.4.1.227]
GDI1704: putative Flp/Fap pilin component [K02651]
ftsZ (GDI3196): Cell division protein ftsZ [K03531]
clpX (GDI3043): ATP-dependent Clp protease ATP-binding subunit [K03544]
ftsW (GDI3190): putative cell division protein ftsW [K03588; EC 2.4.99.28]
ftsQ (GDI3194): putative cell division protein ftsQ [K03589]
ftsA (GDI3195): putative cell division protein ftsA [K03590]
mmpA (GDI2146): putative metalloprotease mmpA [K11749; EC 3.4.24.-]
GDI3362: putative DNA methylase [K13581; EC 2.1.1.72]
GDI0700: GcrA cell cycle regulator [K13583]
GDI0815: putative response regulator protein [K13584]
GDI1665: putative two component response regulator [K13584]

The pathway described above: Cell cycle - Caulobacter - Gluconacetobacter diazotrophicus PA1 5 (Brazil)
KEGG pathway gdi04112
Class: Cellular Processes > Cell growth and death

Cell cycle progression of Caulobacter crescentus is implemented by an elaborate transcriptional regulatory network. During the life cycle, Caulobacter divides asymmetrically producing two distinct cell types with specialized development programs. The sessile stalked cell immediately initiates a new round of division cycle, whereas the motile swarmer cell remains in the G1 phase for a defined interval before differentiating into the stalked cell and entering into the S phase. The division process is centered around three master regulator proteins, DnaA, GcrA, and CtrA. DnaA and GcrA together drive the synthesis of proteins needed to complete DNA replication. CtrA controls the transcription of a diverse group of genes, which are required for essential morphological, metabolic, and cell cycle events.
